Organism: Arabidopsis thaliana
Source: MapMan bin assignment (Mercator4 X4, Ensembl Plants 39)

Genes assigned to this bin (1):
- POLD2 (DNA polymerase delta small subunit)

MapMan bin: Cell cycle > interphase > DNA replication > elongation > DNA polymerase delta complex > POLD2 component
Identifier: 13.2.2.3.2.2
Parent bin: Cell cycle > interphase > DNA replication > elongation > DNA polymerase delta complex
